Nicotinate and nicotinamide metabolism - Sphingomonas aliaeris
KEGG pathway sari00760
Organism: Sphingomonas aliaeris (Prokaryotes > Bacteria > Alphaproteobacteria > Sphingomonas)
Projected from a reference pathway through KEGG orthologs, so not all of it need apply to this organism.
Class: Metabolism > Metabolism of cofactors and vitamins

## NAD biosynthesis, aspartate => quinolinate => NAD (module M00115, partly present)
1) L-Aspartate => Iminoaspartate. L-Aspartate + Oxygen <=> Iminoaspartate + Hydrogen peroxide (R00481, EC 1.4.3.16). Catalysed by L-aspartate oxidase: nadB (H5J25_17995).
2) Iminoaspartate => Quinolinate. Quinolinate + 2 H2O + Orthophosphate <=> Iminoaspartate + Glycerone phosphate (R04292, EC 2.5.1.72). Catalysed by quinolinate synthase: nadA (H5J25_11505).
3) Quinolinate => Nicotinate D-ribonucleotide. Nicotinate D-ribonucleotide + Diphosphate + CO2 <=> Quinolinate + 5-Phospho-alpha-D-ribose 1-diphosphate (R03348, EC 2.4.2.19). Catalysed by nicotinate-nucleotide pyrophosphorylase (carboxylating): nadC (H5J25_11490).
4) Nicotinate D-ribonucleotide <=> Deamino-NAD+. ATP + Nicotinate D-ribonucleotide <=> Diphosphate + Deamino-NAD+ (R03005, EC 2.7.7.18). Catalysed by nicotinate-nucleotide adenylyltransferase: H5J25_14255.
5) Deamino-NAD+ => NAD+. Reaction R00189 or R00257. No gene is listed for this step.

## Further reactions
Succinate semialdehyde => Succinate. Succinate semialdehyde + NAD+ + H2O <=> Succinate + NADH + H+ (R00713, EC 1.2.1.16). Catalysed by succinate-semialdehyde dehydrogenase / glutarate-semialdehyde dehydrogenase: H5J25_12900.
Succinate semialdehyde => Succinate. Succinate semialdehyde + NADP+ + H2O <=> Succinate + NADPH + H+ (R00714, EC 1.2.1.16, 1.2.1.79). Catalysed by succinate-semialdehyde dehydrogenase / glutarate-semialdehyde dehydrogenase: H5J25_12900.
Nicotinate D-ribonucleotide <=> Nicotinate. Nicotinate D-ribonucleotide + Diphosphate + ADP + Orthophosphate <=> Nicotinate + 5-Phospho-alpha-D-ribose 1-diphosphate + ATP + H2O + H+ (R01724, EC 6.3.4.21). Catalysed by nicotinate phosphoribosyltransferase: pncB (H5J25_14505).
Deamino-NAD+ => Nicotinate D-ribonucleotide. Deamino-NAD+ + H2O <=> AMP + Nicotinate D-ribonucleotide (R03004, EC 3.6.1.22, 3.6.1.9). Catalysed by NAD+ diphosphatase: nudC (H5J25_14140); nucleoside triphosphate diphosphatase: mazG (H5J25_09255).
NAD+ => Nicotinamide D-ribonucleotide. NAD+ + H2O <=> AMP + Nicotinamide D-ribonucleotide (R00103, EC 3.6.1.22, 3.6.1.9). Catalysed by NAD+ diphosphatase: nudC; nucleoside triphosphate diphosphatase: mazG.
Nicotinamide D-ribonucleotide <=> NAD+. ATP + Nicotinamide D-ribonucleotide <=> Diphosphate + NAD+ (R00137, EC 2.7.7.18). Catalysed by nicotinate-nucleotide adenylyltransferase: H5J25_14255.
NAD+ => NADP+. ATP + NAD+ <=> ADP + NADP+ (R00104, EC 2.7.1.23). Catalysed by NAD+ kinase: H5J25_12045.
NAD+ => Nicotinamide. NAD+ + Histone N6-acetyl-L-lysine + H2O <=> Nicotinamide + Histone-L-lysine + O-Acetyl-ADP-ribose + H+ (R10633, EC 2.3.1.286). Catalysed by NAD-dependent protein deacetylase/lipoamidase: H5J25_16485.
NAD+ => Nicotinamide. NAD+ + Protein N6-acetyl-L-lysine + H2O <=> Nicotinamide + Protein lysine + O-Acetyl-ADP-ribose + H+ (R10634, EC 2.3.1.286). Catalysed by NAD-dependent protein deacetylase/lipoamidase: H5J25_16485.
NAD+ <=> NADP+. NADPH + NAD+ + H+ <=> NADP+ + NADH + H+ (R13176, EC 7.1.1.1). Catalysed by proton-translocating NAD(P)+ transhydrogenase subunit alpha: H5J25_16190, H5J25_16200; proton-translocating NAD(P)+ transhydrogenase subunit beta: H5J25_16185.
Nicotinamide D-ribonucleotide => Nicotinate D-ribonucleotide. Nicotinamide D-ribonucleotide + H2O <=> Nicotinate D-ribonucleotide + Ammonia (R02322, EC 3.5.1.42). Catalysed by nicotinamide-nucleotide amidase: H5J25_09305.
